Ubiquinone biosynthesis in Paracoccus aestuariivivens

Class: Cofactor biosynthesis. Proteins placed by automatic annotation (unreviewed entries).

Member: 4-hydroxybenzoate polyprenyltransferase (EC 2.5.1.39). Genes: ubiA (GL286_07945, A0A6L6J6B6)
  all-trans-octaprenyl diphosphate + 4-hydroxybenzoate = 4-hydroxy-3-(all-trans-octaprenyl)benzoate + diphosphate [RHEA:27782]
Member: 2-methoxy-6-polyprenyl-1,4-benzoquinol methylase (EC 2.1.1.201); demethylmenaquinone methyltransferase (EC 2.1.1.163). Genes: ubiE (GL286_05975, A0A6L6J942)
  a 2-methoxy-6-(all-trans-polyprenyl)benzene-1,4-diol + S-adenosyl-L-methionine = a 5-methoxy-2-methyl-3-(all-trans-polyprenyl)benzene-1,4-diol + S-adenosyl-L-homocysteine + H(+) [RHEA:28286]
  a 2-demethylmenaquinol + S-adenosyl-L-methionine = a menaquinol + S-adenosyl-L-homocysteine + H(+) [RHEA:42640]
Member: 3-demethylubiquinol 3-O-methyltransferase (EC 2.1.1.64); 2-polyprenyl-6-hydroxyphenol methylase (EC 2.1.1.222). Genes: ubiG (GL286_03340, A0A6L6J813)
  a 3-demethylubiquinol + S-adenosyl-L-methionine = a ubiquinol + S-adenosyl-L-homocysteine + H(+) [RHEA:44380]
  a 3-(all-trans-polyprenyl)benzene-1,2-diol + S-adenosyl-L-methionine = a 2-methoxy-6-(all-trans-polyprenyl)phenol + S-adenosyl-L-homocysteine + H(+) [RHEA:31411]
Other members. Genes: ubiB (GL286_05980, A0A6L6J5R3), GL286_13895 (A0A6L6JG14), GL286_20295 (A0A6L6JH63)
